Organism: Burkholderia plantarii. Proteins placed by automatic annotation (unreviewed entries).

Sub-pathway: IMP from 5-formamido-1-(5-phospho-D-ribosyl)imidazole-4-carboxamide
Step 1 of 1: IMP cyclohydrolase (EC 3.5.4.10); phosphoribosylaminoimidazolecarboxamide formyltransferase (EC 2.1.2.3). Genes: purH (BGL_1c05650, A0A0B6RYM5)
  IMP + H2O = 5-formamido-1-(5-phospho-D-ribosyl)imidazole-4-carboxamide [RHEA:18445]
  (6R)-10-formyltetrahydrofolate + 5-amino-1-(5-phospho-beta-D-ribosyl)imidazole-4-carboxamide = 5-formamido-1-(5-phospho-D-ribosyl)imidazole-4-carboxamide + (6S)-5,6,7,8-tetrahydrofolate [RHEA:22192]

Sub-pathway: N(1)-(5-phospho-D-ribosyl)glycinamide from 5-phospho-alpha-D-ribose 1-diphosphate
Step 1 of 2: amidophosphoribosyltransferase (EC 2.4.2.14). Genes: purF (BGL_2c17950, A0A0B6SCA9)
  5-phospho-beta-D-ribosylamine + L-glutamate + diphosphate = 5-phospho-alpha-D-ribose 1-diphosphate + L-glutamine + H2O [RHEA:14905]
Step 2 of 2: phosphoribosylamine--glycine ligase (EC 6.3.4.13). Genes: purD (BGL_1c28160, A0A0B6RYS5)
  5-phospho-beta-D-ribosylamine + glycine + ATP = N(1)-(5-phospho-beta-D-ribosyl)glycinamide + ADP + phosphate + H(+) [RHEA:17453]

Sub-pathway: N(2)-formyl-N(1)-(5-phospho-D-ribosyl)glycinamide from N(1)-(5-phospho-D-ribosyl)glycinamide (10-formyl THF route)
Step 1 of 1: phosphoribosylglycinamide formyltransferase 1 (EC 2.1.2.2). Genes: purN (BGL_1c30170, A0A0B6RVS2)
  N(1)-(5-phospho-beta-D-ribosyl)glycinamide + (6R)-10-formyltetrahydrofolate = N(2)-formyl-N(1)-(5-phospho-beta-D-ribosyl)glycinamide + (6S)-5,6,7,8-tetrahydrofolate + H(+) [RHEA:15053]

Sub-pathway: N(2)-formyl-N(1)-(5-phospho-D-ribosyl)glycinamide from N(1)-(5-phospho-D-ribosyl)glycinamide (formate route)
Step 1 of 1: phosphoribosylglycinamide formyltransferase 2 (EC 6.3.1.21). Genes: purT (BGL_1c28460, A0A0B6RYW2)
  N(1)-(5-phospho-beta-D-ribosyl)glycinamide + formate + ATP = N(2)-formyl-N(1)-(5-phospho-beta-D-ribosyl)glycinamide + ADP + phosphate + H(+) [RHEA:24829]

Sub-pathway: 5-amino-1-(5-phospho-D-ribosyl)imidazole from N(2)-formyl-N(1)-(5-phospho-D-ribosyl)glycinamide
Step 1 of 2: phosphoribosylformylglycinamidine synthase (EC 6.3.5.3). Genes: purL (BGL_1c23330, A0A0B6RNH1)
  N(2)-formyl-N(1)-(5-phospho-beta-D-ribosyl)glycinamide + L-glutamine + ATP + H2O = 2-formamido-N(1)-(5-O-phospho-beta-D-ribosyl)acetamidine + L-glutamate + ADP + phosphate + H(+) [RHEA:17129]
Step 2 of 2: phosphoribosylformylglycinamidine cyclo-ligase (EC 6.3.3.1). Genes: purM (BGL_1c06280, A0A0B6RSK6)
  2-formamido-N(1)-(5-O-phospho-beta-D-ribosyl)acetamidine + ATP = 5-amino-1-(5-phospho-beta-D-ribosyl)imidazole + ADP + phosphate + H(+) [RHEA:23032]

Sub-pathway: 5-amino-1-(5-phospho-D-ribosyl)imidazole-4-carboxylate from 5-amino-1-(5-phospho-D-ribosyl)imidazole (N5-CAIR route)
Step 1 of 2: 5-(carboxyamino)imidazole ribonucleotide synthase (EC 6.3.4.18). Genes: purK (BGL_1c31170, A0A0B6RW09)
  5-amino-1-(5-phospho-beta-D-ribosyl)imidazole + hydrogencarbonate + ATP = 5-carboxyamino-1-(5-phospho-D-ribosyl)imidazole + ADP + phosphate + 2 H(+) [RHEA:19317]
Step 2 of 2: 5-(carboxyamino)imidazole ribonucleotide mutase (EC 5.4.99.18). Genes: purE (BGL_1c31180, A0A0B6RZJ5)
  5-carboxyamino-1-(5-phospho-D-ribosyl)imidazole + H(+) = 5-amino-1-(5-phospho-D-ribosyl)imidazole-4-carboxylate [RHEA:13193]

Sub-pathway: 5-amino-1-(5-phospho-D-ribosyl)imidazole-4-carboxamide from 5-amino-1-(5-phospho-D-ribosyl)imidazole-4-carboxylate
Step 1 of 2: phosphoribosylaminoimidazolesuccinocarboxamide synthase (EC 6.3.2.6). Genes: purC (BGL_1c31190, A0A0B6S2N1)
  5-amino-1-(5-phospho-D-ribosyl)imidazole-4-carboxylate + L-aspartate + ATP = (2S)-2-[5-amino-1-(5-phospho-beta-D-ribosyl)imidazole-4-carboxamido]succinate + ADP + phosphate + 2 H(+) [RHEA:22628]
Step 2 of 2: adenylosuccinate lyase (EC 4.3.2.2). Genes: purB (BGL_1c05430, A0A0B6RSB9)
  (2S)-2-[5-amino-1-(5-phospho-beta-D-ribosyl)imidazole-4-carboxamido]succinate = 5-amino-1-(5-phospho-beta-D-ribosyl)imidazole-4-carboxamide + fumarate [RHEA:23920]
  N(6)-(1,2-dicarboxyethyl)-AMP = fumarate + AMP [RHEA:16853]

Sub-pathway: formate from 10-formyl-5,6,7,8-tetrahydrofolate
Step 1 of 1: formyltetrahydrofolate deformylase (EC 3.5.1.10). Genes: purU (BGL_1c20210, A0A0B6RZM3), purU (BGL_1c32800, A0A0B6S365), purU (BGL_2c07760, A0A0B6S6H8)
  (6R)-10-formyltetrahydrofolate + H2O = (6S)-5,6,7,8-tetrahydrofolate + formate + H(+) [RHEA:19833]

Pathway: IMP biosynthesis via de novo pathway (purine metabolism) in Burkholderia plantarii.
